Lipid IV(A) biosynthesis in Winogradskyella ouciana

Class: Glycolipid biosynthesis. Proteins placed by automatic annotation (unreviewed entries).

Sub-pathway: lipid IV(A) from (3R)-3-hydroxytetradecanoyl-[acyl-carrier-protein] and UDP-N-acetyl-alpha-D-glucosamine
Step 2 of 6: UDP-3-O-acyl-N-acetylglucosamine deacetylase (EC 3.5.1.108); 3-hydroxyacyl-[acyl-carrier-protein] dehydratase (EC 4.2.1.59). Genes: fabZ (F1003_01565, A0A7K1GB31)
  a UDP-3-O-[(3R)-3-hydroxyacyl]-N-acetyl-alpha-D-glucosamine + H2O = a UDP-3-O-[(3R)-3-hydroxyacyl]-alpha-D-glucosamine + acetate [RHEA:67816]
  a (3R)-hydroxyacyl-[ACP] = a (2E)-enoyl-[ACP] + H2O [RHEA:13097]
Step 6 of 6: tetraacyldisaccharide 4'-kinase (EC 2.7.1.130). Genes: lpxK (F1003_06740, A0A7K1GBF1)
  a lipid A disaccharide + ATP = a lipid IVA + ADP + H(+) [RHEA:67840]
